Protein biosynthesis > translation elongation > eEF2 mRNA-translocation factor activity > regulatory eEF2 diphthamide-modification > diphthamide biosynthesis chaperone (DPH3)
Lactuca sativa, MapMan bin assignment (PLAZA 5.0)

Identifier: 17.5.2.2.3
Parent bin: Protein biosynthesis > translation elongation > eEF2 mRNA-translocation factor activity > regulatory eEF2 diphthamide-modification

Genes assigned to this bin (3):
- Lsat_1_v5_gn_1_58400
- Lsat_1_v5_gn_6_34861
- Lsat_1_v5_gn_7_87961
